Organism: Sphingobium chungbukense. Proteins placed by automatic annotation (unreviewed entries).

Sub-pathway: heme O from protoheme
Step 1 of 1: heme o synthase (EC 2.5.1.141). Genes: ctaB (YP76_04015, A0A0M3AUG5)
  heme b + (2E,6E)-farnesyl diphosphate + H2O = Fe(II)-heme o + diphosphate [RHEA:28070]

Pathway: heme O biosynthesis (porphyrin-containing compound metabolism) in Sphingobium chungbukense.
